# Protein modification > cysteine disulfide formation > chloroplast

Organism: Oryza sativa ssp. japonica
Source: MapMan bin assignment (PLAZA 5.0)

Protein modification > cysteine disulfide formation > chloroplast > thiol-disulfide oxidoreductase (LTO1) (1):
LOC4331512

Protein modification > cysteine disulfide formation > chloroplast > protein disulfide isomerase (LQY1) (1):
LOC4332227

Protein modification > cysteine disulfide formation > chloroplast > protein disulfide isomerase (SCO2/CYO1) (1):
- LOC4347271 (protein disulfide-isomerase SCO2)

Identifier: 18.12.2
Parent bin: Protein modification > cysteine disulfide formation
Child terms with annotated genes: Protein modification > cysteine disulfide formation > chloroplast > thiol-disulfide oxidoreductase (LTO1) (1); Protein modification > cysteine disulfide formation > chloroplast > protein disulfide isomerase (LQY1) (1); Protein modification > cysteine disulfide formation > chloroplast > protein disulfide isomerase (SCO2/CYO1) (1)
